# orange1.1g027691m.g targets (part 1 of 6)

Organism: Citrus sinensis
Source: PlantRegMap
Method: promoter scan with the factor's binding motif, no further support

Genes with the motif in their promoter (8262):
orange1.1g000007m.g, orange1.1g000019m.g, orange1.1g000024m.g, orange1.1g000041m.g, orange1.1g000046m.g, orange1.1g000060m.g, orange1.1g000067m.g, orange1.1g000086m.g, orange1.1g000090m.g, orange1.1g000099m.g, orange1.1g000110m.g, orange1.1g000112m.g, orange1.1g000115m.g, orange1.1g000123m.g, orange1.1g000127m.g, orange1.1g000133m.g, orange1.1g000146m.g, orange1.1g000161m.g, orange1.1g000171m.g, orange1.1g000174m.g, orange1.1g000179m.g, orange1.1g000187m.g, orange1.1g000199m.g, orange1.1g000202m.g, orange1.1g000205m.g,
orange1.1g000210m.g, orange1.1g000217m.g, orange1.1g000224m.g, orange1.1g000228m.g, orange1.1g000230m.g, orange1.1g000232m.g, orange1.1g000235m.g, orange1.1g000241m.g, orange1.1g000248m.g, orange1.1g000251m.g, orange1.1g000259m.g, orange1.1g000272m.g, orange1.1g000278m.g, orange1.1g000279m.g, orange1.1g000286m.g, orange1.1g000290m.g, orange1.1g000291m.g, orange1.1g000296m.g, orange1.1g000298m.g, orange1.1g000301m.g, orange1.1g000304m.g, orange1.1g000306m.g, orange1.1g000310m.g, orange1.1g000340m.g, orange1.1g000343m.g,
orange1.1g000350m.g, orange1.1g000351m.g, orange1.1g000370m.g, orange1.1g000379m.g, orange1.1g000392m.g, orange1.1g000395m.g, orange1.1g000407m.g, orange1.1g000410m.g, orange1.1g000412m.g, orange1.1g000416m.g, orange1.1g000421m.g, orange1.1g000426m.g, orange1.1g000428m.g, orange1.1g000430m.g, orange1.1g000432m.g, orange1.1g000436m.g, orange1.1g000442m.g, orange1.1g000459m.g, orange1.1g000461m.g, orange1.1g000464m.g, orange1.1g000467m.g, orange1.1g000480m.g, orange1.1g000482m.g, orange1.1g000501m.g, orange1.1g000507m.g,
orange1.1g000516m.g, orange1.1g000524m.g, orange1.1g000525m.g, orange1.1g000527m.g, orange1.1g000533m.g, orange1.1g000537m.g, orange1.1g000546m.g, orange1.1g000555m.g, orange1.1g000562m.g, orange1.1g000565m.g, orange1.1g000568m.g, orange1.1g000572m.g, orange1.1g000582m.g, orange1.1g000589m.g, orange1.1g000602m.g, orange1.1g000616m.g, orange1.1g000621m.g, orange1.1g000624m.g, orange1.1g000632m.g, orange1.1g000635m.g, orange1.1g000642m.g, orange1.1g000643m.g, orange1.1g000647m.g, orange1.1g000651m.g, orange1.1g000655m.g,
orange1.1g000657m.g, orange1.1g000659m.g, orange1.1g000669m.g, orange1.1g000675m.g, orange1.1g000681m.g, orange1.1g000686m.g, orange1.1g000687m.g, orange1.1g000694m.g, orange1.1g000699m.g, orange1.1g000702m.g, orange1.1g000703m.g, orange1.1g000706m.g, orange1.1g000712m.g, orange1.1g000715m.g, orange1.1g000717m.g, orange1.1g000719m.g, orange1.1g000731m.g, orange1.1g000734m.g, orange1.1g000742m.g, orange1.1g000748m.g, orange1.1g000758m.g, orange1.1g000762m.g, orange1.1g000769m.g, orange1.1g000780m.g, orange1.1g000782m.g,
orange1.1g000789m.g, orange1.1g000790m.g, orange1.1g000803m.g, orange1.1g000806m.g, orange1.1g000818m.g, orange1.1g000824m.g, orange1.1g000827m.g, orange1.1g000830m.g, orange1.1g000833m.g, orange1.1g000835m.g, orange1.1g000840m.g, orange1.1g000845m.g, orange1.1g000847m.g, orange1.1g000848m.g, orange1.1g000856m.g, orange1.1g000859m.g, orange1.1g000866m.g, orange1.1g000870m.g, orange1.1g000881m.g, orange1.1g000884m.g, orange1.1g000889m.g, orange1.1g000899m.g, orange1.1g000901m.g, orange1.1g000902m.g, orange1.1g000909m.g,
orange1.1g000912m.g, orange1.1g000916m.g, orange1.1g000920m.g, orange1.1g000926m.g, orange1.1g000928m.g, orange1.1g000933m.g, orange1.1g000940m.g, orange1.1g000943m.g, orange1.1g000944m.g, orange1.1g000951m.g, orange1.1g000982m.g, orange1.1g000985m.g, orange1.1g000986m.g, orange1.1g000989m.g, orange1.1g000999m.g, orange1.1g001018m.g, orange1.1g001020m.g, orange1.1g001034m.g, orange1.1g001039m.g, orange1.1g001044m.g, orange1.1g001050m.g, orange1.1g001053m.g, orange1.1g001054m.g, orange1.1g001057m.g, orange1.1g001067m.g,
orange1.1g001085m.g, orange1.1g001088m.g, orange1.1g001111m.g, orange1.1g001113m.g, orange1.1g001114m.g, orange1.1g001118m.g, orange1.1g001126m.g, orange1.1g001134m.g, orange1.1g001135m.g, orange1.1g001141m.g, orange1.1g001142m.g, orange1.1g001159m.g, orange1.1g001161m.g, orange1.1g001162m.g, orange1.1g001163m.g, orange1.1g001167m.g, orange1.1g001171m.g, orange1.1g001172m.g, orange1.1g001174m.g, orange1.1g001175m.g, orange1.1g001177m.g, orange1.1g001178m.g, orange1.1g001190m.g, orange1.1g001197m.g, orange1.1g001213m.g,
orange1.1g001224m.g, orange1.1g001229m.g, orange1.1g001236m.g, orange1.1g001239m.g, orange1.1g001242m.g, orange1.1g001256m.g, orange1.1g001274m.g, orange1.1g001276m.g, orange1.1g001279m.g, orange1.1g001285m.g, orange1.1g001290m.g, orange1.1g001297m.g, orange1.1g001310m.g, orange1.1g001317m.g, orange1.1g001322m.g, orange1.1g001323m.g, orange1.1g001328m.g, orange1.1g001332m.g, orange1.1g001339m.g, orange1.1g001349m.g, orange1.1g001355m.g, orange1.1g001359m.g, orange1.1g001365m.g, orange1.1g001369m.g, orange1.1g001373m.g,
orange1.1g001374m.g, orange1.1g001375m.g, orange1.1g001383m.g, orange1.1g001387m.g, orange1.1g001397m.g, orange1.1g001399m.g, orange1.1g001404m.g, orange1.1g001412m.g, orange1.1g001413m.g, orange1.1g001429m.g, orange1.1g001432m.g, orange1.1g001450m.g, orange1.1g001451m.g, orange1.1g001457m.g, orange1.1g001461m.g, orange1.1g001468m.g, orange1.1g001479m.g, orange1.1g001482m.g, orange1.1g001503m.g, orange1.1g001506m.g, orange1.1g001531m.g, orange1.1g001536m.g, orange1.1g001541m.g, orange1.1g001557m.g, orange1.1g001566m.g,
orange1.1g001570m.g, orange1.1g001583m.g, orange1.1g001588m.g, orange1.1g001595m.g, orange1.1g001604m.g, orange1.1g001612m.g, orange1.1g001613m.g, orange1.1g001617m.g, orange1.1g001620m.g, orange1.1g001624m.g, orange1.1g001628m.g, orange1.1g001634m.g, orange1.1g001638m.g, orange1.1g001640m.g, orange1.1g001641m.g, orange1.1g001649m.g, orange1.1g001651m.g, orange1.1g001656m.g, orange1.1g001663m.g, orange1.1g001665m.g, orange1.1g001666m.g, orange1.1g001668m.g, orange1.1g001676m.g, orange1.1g001679m.g, orange1.1g001683m.g,
orange1.1g001684m.g, orange1.1g001685m.g, orange1.1g001687m.g, orange1.1g001688m.g, orange1.1g001690m.g, orange1.1g001695m.g, orange1.1g001701m.g, orange1.1g001704m.g, orange1.1g001706m.g, orange1.1g001719m.g, orange1.1g001724m.g, orange1.1g001727m.g, orange1.1g001730m.g, orange1.1g001737m.g, orange1.1g001743m.g, orange1.1g001744m.g, orange1.1g001745m.g, orange1.1g001748m.g, orange1.1g001751m.g, orange1.1g001764m.g, orange1.1g001765m.g, orange1.1g001767m.g, orange1.1g001771m.g, orange1.1g001775m.g, orange1.1g001785m.g,
orange1.1g001788m.g, orange1.1g001795m.g, orange1.1g001796m.g, orange1.1g001801m.g, orange1.1g001807m.g, orange1.1g001816m.g, orange1.1g001820m.g, orange1.1g001822m.g, orange1.1g001826m.g, orange1.1g001835m.g, orange1.1g001837m.g, orange1.1g001838m.g, orange1.1g001845m.g, orange1.1g001846m.g, orange1.1g001847m.g, orange1.1g001852m.g, orange1.1g001858m.g, orange1.1g001859m.g, orange1.1g001860m.g, orange1.1g001872m.g, orange1.1g001882m.g, orange1.1g001884m.g, orange1.1g001895m.g, orange1.1g001896m.g, orange1.1g001917m.g,
orange1.1g001919m.g, orange1.1g001922m.g, orange1.1g001952m.g, orange1.1g001954m.g, orange1.1g001966m.g, orange1.1g001968m.g, orange1.1g001969m.g, orange1.1g001970m.g, orange1.1g001975m.g, orange1.1g001984m.g, orange1.1g001988m.g, orange1.1g001998m.g, orange1.1g002006m.g, orange1.1g002010m.g, orange1.1g002012m.g, orange1.1g002015m.g, orange1.1g002018m.g, orange1.1g002024m.g, orange1.1g002027m.g, orange1.1g002030m.g, orange1.1g002031m.g, orange1.1g002036m.g, orange1.1g002048m.g, orange1.1g002054m.g, orange1.1g002055m.g,
orange1.1g002063m.g, orange1.1g002069m.g, orange1.1g002071m.g, orange1.1g002078m.g, orange1.1g002079m.g, orange1.1g002089m.g, orange1.1g002093m.g, orange1.1g002094m.g, orange1.1g002100m.g, orange1.1g002103m.g, orange1.1g002105m.g, orange1.1g002109m.g, orange1.1g002121m.g, orange1.1g002125m.g, orange1.1g002131m.g, orange1.1g002141m.g, orange1.1g002144m.g, orange1.1g002146m.g, orange1.1g002155m.g, orange1.1g002158m.g, orange1.1g002164m.g, orange1.1g002167m.g, orange1.1g002176m.g, orange1.1g002177m.g, orange1.1g002186m.g,
orange1.1g002187m.g, orange1.1g002197m.g, orange1.1g002201m.g, orange1.1g002204m.g, orange1.1g002207m.g, orange1.1g002208m.g, orange1.1g002213m.g, orange1.1g002218m.g, orange1.1g002223m.g, orange1.1g002232m.g, orange1.1g002235m.g, orange1.1g002237m.g, orange1.1g002238m.g, orange1.1g002249m.g, orange1.1g002255m.g, orange1.1g002260m.g, orange1.1g002273m.g, orange1.1g002276m.g, orange1.1g002278m.g, orange1.1g002282m.g, orange1.1g002285m.g, orange1.1g002290m.g, orange1.1g002292m.g, orange1.1g002295m.g, orange1.1g002313m.g,
orange1.1g002316m.g, orange1.1g002317m.g, orange1.1g002321m.g, orange1.1g002323m.g, orange1.1g002333m.g, orange1.1g002335m.g, orange1.1g002341m.g, orange1.1g002343m.g, orange1.1g002346m.g, orange1.1g002349m.g, orange1.1g002350m.g, orange1.1g002355m.g, orange1.1g002363m.g, orange1.1g002378m.g, orange1.1g002379m.g, orange1.1g002380m.g, orange1.1g002382m.g, orange1.1g002385m.g, orange1.1g002390m.g, orange1.1g002407m.g, orange1.1g002408m.g, orange1.1g002417m.g, orange1.1g002418m.g, orange1.1g002429m.g, orange1.1g002431m.g,
orange1.1g002433m.g, orange1.1g002439m.g, orange1.1g002446m.g, orange1.1g002447m.g, orange1.1g002459m.g, orange1.1g002460m.g, orange1.1g002462m.g, orange1.1g002463m.g, orange1.1g002470m.g, orange1.1g002471m.g, orange1.1g002476m.g, orange1.1g002477m.g, orange1.1g002483m.g, orange1.1g002487m.g, orange1.1g002488m.g, orange1.1g002489m.g, orange1.1g002496m.g, orange1.1g002497m.g, orange1.1g002503m.g, orange1.1g002505m.g, orange1.1g002512m.g, orange1.1g002522m.g, orange1.1g002540m.g, orange1.1g002548m.g, orange1.1g002549m.g,
orange1.1g002559m.g, orange1.1g002562m.g, orange1.1g002566m.g, orange1.1g002568m.g, orange1.1g002569m.g, orange1.1g002585m.g, orange1.1g002596m.g, orange1.1g002600m.g, orange1.1g002603m.g, orange1.1g002606m.g, orange1.1g002608m.g, orange1.1g002621m.g, orange1.1g002624m.g, orange1.1g002638m.g, orange1.1g002640m.g, orange1.1g002642m.g, orange1.1g002670m.g, orange1.1g002676m.g, orange1.1g002677m.g, orange1.1g002681m.g, orange1.1g002682m.g, orange1.1g002690m.g, orange1.1g002703m.g, orange1.1g002704m.g, orange1.1g002711m.g,
orange1.1g002716m.g, orange1.1g002721m.g, orange1.1g002727m.g, orange1.1g002731m.g, orange1.1g002736m.g, orange1.1g002745m.g, orange1.1g002746m.g, orange1.1g002757m.g, orange1.1g002759m.g, orange1.1g002761m.g, orange1.1g002763m.g, orange1.1g002766m.g, orange1.1g002771m.g, orange1.1g002776m.g, orange1.1g002807m.g, orange1.1g002808m.g, orange1.1g002814m.g, orange1.1g002819m.g, orange1.1g002823m.g, orange1.1g002824m.g, orange1.1g002835m.g, orange1.1g002842m.g, orange1.1g002849m.g, orange1.1g002858m.g, orange1.1g002863m.g,
orange1.1g002867m.g, orange1.1g002868m.g, orange1.1g002869m.g, orange1.1g002871m.g, orange1.1g002872m.g, orange1.1g002877m.g, orange1.1g002882m.g, orange1.1g002884m.g, orange1.1g002897m.g, orange1.1g002901m.g, orange1.1g002915m.g, orange1.1g002918m.g, orange1.1g002923m.g, orange1.1g002925m.g, orange1.1g002926m.g, orange1.1g002929m.g, orange1.1g002931m.g, orange1.1g002941m.g, orange1.1g002960m.g, orange1.1g002964m.g, orange1.1g002976m.g, orange1.1g002998m.g, orange1.1g003005m.g, orange1.1g003009m.g, orange1.1g003013m.g,
orange1.1g003023m.g, orange1.1g003025m.g, orange1.1g003038m.g, orange1.1g003041m.g, orange1.1g003045m.g, orange1.1g003047m.g, orange1.1g003057m.g, orange1.1g003059m.g, orange1.1g003069m.g, orange1.1g003070m.g, orange1.1g003071m.g, orange1.1g003082m.g, orange1.1g003088m.g, orange1.1g003094m.g, orange1.1g003100m.g, orange1.1g003119m.g, orange1.1g003141m.g, orange1.1g003146m.g, orange1.1g003153m.g, orange1.1g003175m.g, orange1.1g003176m.g, orange1.1g003190m.g, orange1.1g003196m.g, orange1.1g003206m.g, orange1.1g003207m.g,
orange1.1g003218m.g, orange1.1g003220m.g, orange1.1g003241m.g, orange1.1g003246m.g, orange1.1g003250m.g, orange1.1g003254m.g, orange1.1g003274m.g, orange1.1g003288m.g, orange1.1g003291m.g, orange1.1g003296m.g, orange1.1g003302m.g, orange1.1g003309m.g, orange1.1g003313m.g, orange1.1g003321m.g, orange1.1g003323m.g, orange1.1g003345m.g, orange1.1g003355m.g, orange1.1g003366m.g, orange1.1g003401m.g, orange1.1g003406m.g, orange1.1g003411m.g, orange1.1g003415m.g, orange1.1g003417m.g, orange1.1g003436m.g, orange1.1g003437m.g,
orange1.1g003439m.g, orange1.1g003442m.g, orange1.1g003444m.g, orange1.1g003448m.g, orange1.1g003457m.g, orange1.1g003465m.g, orange1.1g003469m.g, orange1.1g003478m.g, orange1.1g003484m.g, orange1.1g003500m.g, orange1.1g003501m.g, orange1.1g003504m.g, orange1.1g003515m.g, orange1.1g003518m.g, orange1.1g003528m.g, orange1.1g003530m.g, orange1.1g003533m.g, orange1.1g003534m.g, orange1.1g003544m.g, orange1.1g003567m.g, orange1.1g003568m.g, orange1.1g003576m.g, orange1.1g003580m.g, orange1.1g003581m.g, orange1.1g003582m.g,
orange1.1g003594m.g, orange1.1g003602m.g, orange1.1g003620m.g, orange1.1g003625m.g, orange1.1g003630m.g, orange1.1g003631m.g, orange1.1g003632m.g, orange1.1g003637m.g, orange1.1g003648m.g, orange1.1g003654m.g, orange1.1g003661m.g, orange1.1g003686m.g, orange1.1g003702m.g, orange1.1g003704m.g, orange1.1g003710m.g, orange1.1g003717m.g, orange1.1g003719m.g, orange1.1g003738m.g, orange1.1g003745m.g, orange1.1g003749m.g, orange1.1g003766m.g, orange1.1g003769m.g, orange1.1g003776m.g, orange1.1g003778m.g, orange1.1g003786m.g,
orange1.1g003787m.g, orange1.1g003798m.g, orange1.1g003809m.g, orange1.1g003814m.g, orange1.1g003822m.g, orange1.1g003836m.g, orange1.1g003844m.g, orange1.1g003847m.g, orange1.1g003853m.g, orange1.1g003857m.g, orange1.1g003863m.g, orange1.1g003865m.g, orange1.1g003870m.g, orange1.1g003871m.g, orange1.1g003872m.g, orange1.1g003879m.g, orange1.1g003896m.g, orange1.1g003898m.g, orange1.1g003905m.g, orange1.1g003919m.g, orange1.1g003924m.g, orange1.1g003926m.g, orange1.1g003928m.g, orange1.1g003930m.g, orange1.1g003939m.g,
orange1.1g003941m.g, orange1.1g003954m.g, orange1.1g003955m.g, orange1.1g003957m.g, orange1.1g003963m.g, orange1.1g003967m.g, orange1.1g003968m.g, orange1.1g003970m.g, orange1.1g003996m.g, orange1.1g004000m.g, orange1.1g004007m.g, orange1.1g004010m.g, orange1.1g004013m.g, orange1.1g004016m.g, orange1.1g004021m.g, orange1.1g004033m.g, orange1.1g004035m.g, orange1.1g004038m.g, orange1.1g004045m.g, orange1.1g004047m.g, orange1.1g004048m.g, orange1.1g004054m.g, orange1.1g004065m.g, orange1.1g004078m.g, orange1.1g004080m.g,
orange1.1g004106m.g, orange1.1g004109m.g, orange1.1g004114m.g, orange1.1g004115m.g, orange1.1g004116m.g, orange1.1g004120m.g, orange1.1g004145m.g, orange1.1g004146m.g, orange1.1g004155m.g, orange1.1g004183m.g, orange1.1g004188m.g, orange1.1g004190m.g, orange1.1g004197m.g, orange1.1g004200m.g, orange1.1g004203m.g, orange1.1g004205m.g, orange1.1g004219m.g, orange1.1g004223m.g, orange1.1g004230m.g, orange1.1g004240m.g, orange1.1g004252m.g, orange1.1g004262m.g, orange1.1g004271m.g, orange1.1g004285m.g, orange1.1g004294m.g,
orange1.1g004298m.g, orange1.1g004312m.g, orange1.1g004313m.g, orange1.1g004318m.g, orange1.1g004319m.g, orange1.1g004340m.g, orange1.1g004349m.g, orange1.1g004355m.g, orange1.1g004359m.g, orange1.1g004374m.g, orange1.1g004377m.g, orange1.1g004402m.g, orange1.1g004410m.g, orange1.1g004418m.g, orange1.1g004424m.g, orange1.1g004428m.g, orange1.1g004453m.g, orange1.1g004470m.g, orange1.1g004471m.g, orange1.1g004483m.g, orange1.1g004500m.g, orange1.1g004505m.g, orange1.1g004508m.g, orange1.1g004509m.g, orange1.1g004515m.g,
orange1.1g004517m.g, orange1.1g004521m.g, orange1.1g004533m.g, orange1.1g004535m.g, orange1.1g004540m.g, orange1.1g004547m.g, orange1.1g004552m.g, orange1.1g004553m.g, orange1.1g004562m.g, orange1.1g004564m.g, orange1.1g004566m.g, orange1.1g004576m.g, orange1.1g004579m.g, orange1.1g004595m.g, orange1.1g004600m.g, orange1.1g004613m.g, orange1.1g004628m.g, orange1.1g004637m.g, orange1.1g004645m.g, orange1.1g004657m.g, orange1.1g004663m.g, orange1.1g004665m.g, orange1.1g004666m.g, orange1.1g004680m.g, orange1.1g004703m.g,
orange1.1g004709m.g, orange1.1g004711m.g, orange1.1g004722m.g, orange1.1g004724m.g, orange1.1g004730m.g, orange1.1g004736m.g, orange1.1g004755m.g, orange1.1g004762m.g, orange1.1g004780m.g, orange1.1g004784m.g, orange1.1g004786m.g, orange1.1g004790m.g, orange1.1g004791m.g, orange1.1g004792m.g, orange1.1g004795m.g, orange1.1g004805m.g, orange1.1g004810m.g, orange1.1g004812m.g, orange1.1g004824m.g, orange1.1g004827m.g, orange1.1g004829m.g, orange1.1g004849m.g, orange1.1g004853m.g, orange1.1g004856m.g, orange1.1g004860m.g,
orange1.1g004862m.g, orange1.1g004869m.g, orange1.1g004881m.g, orange1.1g004889m.g, orange1.1g004890m.g, orange1.1g004896m.g, orange1.1g004946m.g, orange1.1g004955m.g, orange1.1g004956m.g, orange1.1g004959m.g, orange1.1g004963m.g, orange1.1g004985m.g, orange1.1g004994m.g, orange1.1g004999m.g, orange1.1g005001m.g, orange1.1g005029m.g, orange1.1g005031m.g, orange1.1g005033m.g, orange1.1g005035m.g, orange1.1g005036m.g, orange1.1g005045m.g, orange1.1g005051m.g, orange1.1g005058m.g, orange1.1g005060m.g, orange1.1g005071m.g,
orange1.1g005072m.g, orange1.1g005075m.g, orange1.1g005076m.g, orange1.1g005085m.g, orange1.1g005099m.g, orange1.1g005102m.g, orange1.1g005105m.g, orange1.1g005108m.g, orange1.1g005119m.g, orange1.1g005122m.g, orange1.1g005156m.g, orange1.1g005174m.g, orange1.1g005181m.g, orange1.1g005183m.g, orange1.1g005199m.g, orange1.1g005203m.g, orange1.1g005204m.g, orange1.1g005214m.g, orange1.1g005216m.g, orange1.1g005221m.g, orange1.1g005226m.g, orange1.1g005235m.g, orange1.1g005237m.g, orange1.1g005245m.g, orange1.1g005247m.g,
orange1.1g005260m.g, orange1.1g005270m.g, orange1.1g005272m.g, orange1.1g005273m.g, orange1.1g005274m.g, orange1.1g005276m.g, orange1.1g005277m.g, orange1.1g005298m.g, orange1.1g005307m.g, orange1.1g005309m.g, orange1.1g005310m.g, orange1.1g005316m.g, orange1.1g005326m.g, orange1.1g005345m.g, orange1.1g005351m.g, orange1.1g005363m.g, orange1.1g005367m.g, orange1.1g005368m.g, orange1.1g005370m.g, orange1.1g005380m.g, orange1.1g005381m.g, orange1.1g005398m.g, orange1.1g005408m.g, orange1.1g005417m.g, orange1.1g005420m.g,
orange1.1g005441m.g, orange1.1g005448m.g, orange1.1g005451m.g, orange1.1g005460m.g, orange1.1g005466m.g, orange1.1g005470m.g, orange1.1g005474m.g, orange1.1g005504m.g, orange1.1g005507m.g, orange1.1g005512m.g, orange1.1g005522m.g, orange1.1g005532m.g, orange1.1g005545m.g, orange1.1g005548m.g, orange1.1g005554m.g, orange1.1g005570m.g, orange1.1g005579m.g, orange1.1g005591m.g, orange1.1g005603m.g, orange1.1g005604m.g, orange1.1g005610m.g, orange1.1g005620m.g, orange1.1g005651m.g, orange1.1g005652m.g, orange1.1g005654m.g,
orange1.1g005657m.g, orange1.1g005662m.g, orange1.1g005672m.g, orange1.1g005678m.g, orange1.1g005693m.g, orange1.1g005712m.g, orange1.1g005713m.g, orange1.1g005719m.g, orange1.1g005723m.g, orange1.1g005730m.g, orange1.1g005734m.g, orange1.1g005735m.g, orange1.1g005737m.g, orange1.1g005739m.g, orange1.1g005747m.g, orange1.1g005749m.g, orange1.1g005756m.g, orange1.1g005762m.g, orange1.1g005767m.g, orange1.1g005777m.g, orange1.1g005783m.g, orange1.1g005793m.g, orange1.1g005810m.g, orange1.1g005824m.g, orange1.1g005825m.g,
orange1.1g005834m.g, orange1.1g005851m.g, orange1.1g005859m.g, orange1.1g005862m.g, orange1.1g005865m.g, orange1.1g005880m.g, orange1.1g005883m.g, orange1.1g005888m.g, orange1.1g005906m.g, orange1.1g005908m.g, orange1.1g005922m.g, orange1.1g005927m.g, orange1.1g005928m.g, orange1.1g005934m.g, orange1.1g005936m.g, orange1.1g005944m.g, orange1.1g005946m.g, orange1.1g005947m.g, orange1.1g005952m.g, orange1.1g005954m.g, orange1.1g005956m.g, orange1.1g005963m.g, orange1.1g005964m.g, orange1.1g005966m.g, orange1.1g005968m.g,
orange1.1g005989m.g, orange1.1g005990m.g, orange1.1g005994m.g, orange1.1g005999m.g, orange1.1g006004m.g, orange1.1g006014m.g, orange1.1g006015m.g, orange1.1g006022m.g, orange1.1g006024m.g, orange1.1g006035m.g, orange1.1g006042m.g, orange1.1g006045m.g, orange1.1g006047m.g, orange1.1g006055m.g, orange1.1g006063m.g, orange1.1g006082m.g, orange1.1g006083m.g, orange1.1g006091m.g, orange1.1g006092m.g, orange1.1g006094m.g, orange1.1g006096m.g, orange1.1g006097m.g, orange1.1g006099m.g, orange1.1g006102m.g, orange1.1g006132m.g,
orange1.1g006138m.g, orange1.1g006141m.g, orange1.1g006155m.g, orange1.1g006168m.g, orange1.1g006179m.g, orange1.1g006181m.g, orange1.1g006187m.g, orange1.1g006194m.g, orange1.1g006199m.g, orange1.1g006204m.g, orange1.1g006207m.g, orange1.1g006210m.g, orange1.1g006212m.g, orange1.1g006216m.g, orange1.1g006231m.g, orange1.1g006234m.g, orange1.1g006250m.g, orange1.1g006255m.g, orange1.1g006262m.g, orange1.1g006264m.g, orange1.1g006268m.g, orange1.1g006282m.g, orange1.1g006287m.g, orange1.1g006291m.g, orange1.1g006294m.g,
orange1.1g006301m.g, orange1.1g006318m.g, orange1.1g006322m.g, orange1.1g006331m.g, orange1.1g006334m.g, orange1.1g006340m.g, orange1.1g006358m.g, orange1.1g006376m.g, orange1.1g006385m.g, orange1.1g006386m.g, orange1.1g006396m.g, orange1.1g006411m.g, orange1.1g006426m.g, orange1.1g006427m.g, orange1.1g006450m.g, orange1.1g006454m.g, orange1.1g006475m.g, orange1.1g006477m.g, orange1.1g006491m.g, orange1.1g006499m.g, orange1.1g006505m.g, orange1.1g006508m.g, orange1.1g006522m.g, orange1.1g006523m.g, orange1.1g006525m.g,
orange1.1g006533m.g, orange1.1g006538m.g, orange1.1g006550m.g, orange1.1g006559m.g, orange1.1g006585m.g, orange1.1g006591m.g, orange1.1g006592m.g, orange1.1g006597m.g, orange1.1g006614m.g, orange1.1g006633m.g, orange1.1g006640m.g, orange1.1g006641m.g, orange1.1g006642m.g, orange1.1g006645m.g, orange1.1g006648m.g, orange1.1g006651m.g, orange1.1g006655m.g, orange1.1g006659m.g, orange1.1g006663m.g, orange1.1g006664m.g, orange1.1g006665m.g, orange1.1g006669m.g, orange1.1g006672m.g, orange1.1g006675m.g, orange1.1g006678m.g,
orange1.1g006689m.g, orange1.1g006692m.g, orange1.1g006702m.g, orange1.1g006707m.g, orange1.1g006713m.g, orange1.1g006718m.g, orange1.1g006721m.g, orange1.1g006722m.g, orange1.1g006724m.g, orange1.1g006739m.g, orange1.1g006740m.g, orange1.1g006741m.g, orange1.1g006749m.g, orange1.1g006750m.g, orange1.1g006751m.g, orange1.1g006752m.g, orange1.1g006754m.g, orange1.1g006760m.g, orange1.1g006762m.g, orange1.1g006765m.g, orange1.1g006768m.g, orange1.1g006772m.g, orange1.1g006788m.g, orange1.1g006793m.g, orange1.1g006806m.g,
orange1.1g006817m.g, orange1.1g006828m.g, orange1.1g006833m.g, orange1.1g006835m.g, orange1.1g006838m.g, orange1.1g006853m.g, orange1.1g006860m.g, orange1.1g006862m.g, orange1.1g006875m.g, orange1.1g006877m.g, orange1.1g006896m.g, orange1.1g006905m.g, orange1.1g006907m.g, orange1.1g006913m.g, orange1.1g006922m.g, orange1.1g006925m.g, orange1.1g006928m.g, orange1.1g006929m.g, orange1.1g006936m.g, orange1.1g006938m.g, orange1.1g006944m.g, orange1.1g006957m.g, orange1.1g006962m.g, orange1.1g006964m.g, orange1.1g006966m.g,
orange1.1g006968m.g, orange1.1g006969m.g, orange1.1g006972m.g, orange1.1g006983m.g, orange1.1g006986m.g, orange1.1g006989m.g, orange1.1g006994m.g, orange1.1g006998m.g, orange1.1g007017m.g, orange1.1g007020m.g, orange1.1g007033m.g, orange1.1g007037m.g, orange1.1g007051m.g, orange1.1g007054m.g, orange1.1g007058m.g, orange1.1g007059m.g, orange1.1g007061m.g, orange1.1g007067m.g, orange1.1g007071m.g, orange1.1g007073m.g, orange1.1g007084m.g, orange1.1g007087m.g, orange1.1g007088m.g, orange1.1g007095m.g, orange1.1g007099m.g,
orange1.1g007114m.g, orange1.1g007116m.g, orange1.1g007123m.g, orange1.1g007124m.g, orange1.1g007126m.g, orange1.1g007127m.g, orange1.1g007132m.g, orange1.1g007139m.g, orange1.1g007142m.g, orange1.1g007145m.g, orange1.1g007148m.g, orange1.1g007155m.g, orange1.1g007159m.g, orange1.1g007167m.g, orange1.1g007170m.g, orange1.1g007174m.g, orange1.1g007182m.g, orange1.1g007203m.g, orange1.1g007216m.g, orange1.1g007242m.g, orange1.1g007248m.g, orange1.1g007253m.g, orange1.1g007255m.g, orange1.1g007260m.g, orange1.1g007263m.g,
orange1.1g007266m.g, orange1.1g007268m.g, orange1.1g007273m.g, orange1.1g007283m.g, orange1.1g007284m.g, orange1.1g007285m.g, orange1.1g007293m.g, orange1.1g007296m.g, orange1.1g007316m.g, orange1.1g007317m.g, orange1.1g007330m.g, orange1.1g007340m.g, orange1.1g007345m.g, orange1.1g007366m.g, orange1.1g007368m.g, orange1.1g007371m.g, orange1.1g007372m.g, orange1.1g007374m.g, orange1.1g007379m.g, orange1.1g007385m.g, orange1.1g007393m.g, orange1.1g007398m.g, orange1.1g007400m.g, orange1.1g007404m.g, orange1.1g007420m.g,
orange1.1g007424m.g, orange1.1g007426m.g, orange1.1g007433m.g, orange1.1g007436m.g, orange1.1g007437m.g, orange1.1g007451m.g, orange1.1g007452m.g, orange1.1g007455m.g, orange1.1g007458m.g, orange1.1g007464m.g, orange1.1g007467m.g, orange1.1g007469m.g, orange1.1g007486m.g, orange1.1g007492m.g, orange1.1g007498m.g, orange1.1g007507m.g, orange1.1g007522m.g, orange1.1g007528m.g, orange1.1g007529m.g, orange1.1g007532m.g, orange1.1g007540m.g, orange1.1g007546m.g, orange1.1g007566m.g, orange1.1g007573m.g, orange1.1g007579m.g,
orange1.1g007582m.g, orange1.1g007586m.g, orange1.1g007587m.g, orange1.1g007598m.g, orange1.1g007604m.g, orange1.1g007622m.g, orange1.1g007627m.g, orange1.1g007640m.g, orange1.1g007654m.g, orange1.1g007667m.g, orange1.1g007688m.g, orange1.1g007691m.g, orange1.1g007700m.g, orange1.1g007701m.g, orange1.1g007706m.g, orange1.1g007722m.g, orange1.1g007735m.g, orange1.1g007736m.g, orange1.1g007743m.g, orange1.1g007745m.g, orange1.1g007755m.g, orange1.1g007766m.g, orange1.1g007769m.g, orange1.1g007773m.g, orange1.1g007774m.g,
orange1.1g007775m.g, orange1.1g007785m.g, orange1.1g007790m.g, orange1.1g007792m.g, orange1.1g007793m.g, orange1.1g007796m.g, orange1.1g007798m.g, orange1.1g007799m.g, orange1.1g007812m.g, orange1.1g007822m.g, orange1.1g007826m.g, orange1.1g007839m.g, orange1.1g007843m.g, orange1.1g007849m.g, orange1.1g007851m.g, orange1.1g007853m.g, orange1.1g007862m.g, orange1.1g007863m.g, orange1.1g007864m.g, orange1.1g007884m.g, orange1.1g007886m.g, orange1.1g007890m.g, orange1.1g007893m.g, orange1.1g007898m.g, orange1.1g007912m.g,
orange1.1g007916m.g, orange1.1g007923m.g, orange1.1g007930m.g, orange1.1g007933m.g, orange1.1g007938m.g, orange1.1g007940m.g, orange1.1g007942m.g, orange1.1g007945m.g, orange1.1g007950m.g, orange1.1g007956m.g, orange1.1g007960m.g, orange1.1g007968m.g, orange1.1g007976m.g, orange1.1g008000m.g, orange1.1g008004m.g, orange1.1g008007m.g, orange1.1g008011m.g, orange1.1g008016m.g, orange1.1g008017m.g, orange1.1g008018m.g, orange1.1g008020m.g, orange1.1g008030m.g, orange1.1g008033m.g, orange1.1g008037m.g, orange1.1g008039m.g,
orange1.1g008040m.g, orange1.1g008047m.g, orange1.1g008048m.g, orange1.1g008049m.g, orange1.1g008050m.g, orange1.1g008051m.g, orange1.1g008059m.g, orange1.1g008060m.g, orange1.1g008061m.g, orange1.1g008066m.g, orange1.1g008077m.g, orange1.1g008078m.g, orange1.1g008099m.g, orange1.1g008104m.g, orange1.1g008108m.g, orange1.1g008109m.g, orange1.1g008112m.g, orange1.1g008122m.g, orange1.1g008127m.g, orange1.1g008131m.g, orange1.1g008137m.g, orange1.1g008150m.g, orange1.1g008165m.g, orange1.1g008177m.g, orange1.1g008187m.g,
orange1.1g008189m.g, orange1.1g008192m.g, orange1.1g008198m.g, orange1.1g008203m.g, orange1.1g008211m.g, orange1.1g008214m.g, orange1.1g008216m.g, orange1.1g008218m.g, orange1.1g008223m.g, orange1.1g008225m.g, orange1.1g008230m.g, orange1.1g008238m.g, orange1.1g008239m.g, orange1.1g008242m.g, orange1.1g008255m.g, orange1.1g008264m.g, orange1.1g008287m.g, orange1.1g008290m.g, orange1.1g008291m.g, orange1.1g008293m.g, orange1.1g008300m.g, orange1.1g008301m.g, orange1.1g008305m.g, orange1.1g008307m.g, orange1.1g008308m.g,
orange1.1g008310m.g, orange1.1g008325m.g, orange1.1g008336m.g, orange1.1g008348m.g, orange1.1g008363m.g, orange1.1g008366m.g, orange1.1g008371m.g, orange1.1g008373m.g, orange1.1g008389m.g, orange1.1g008391m.g, orange1.1g008398m.g, orange1.1g008401m.g, orange1.1g008404m.g, orange1.1g008408m.g, orange1.1g008421m.g, orange1.1g008423m.g, orange1.1g008428m.g, orange1.1g008452m.g, orange1.1g008454m.g, orange1.1g008458m.g, orange1.1g008463m.g, orange1.1g008466m.g, orange1.1g008467m.g, orange1.1g008468m.g, orange1.1g008469m.g,
orange1.1g008471m.g, orange1.1g008482m.g, orange1.1g008506m.g, orange1.1g008515m.g, orange1.1g008532m.g, orange1.1g008538m.g, orange1.1g008539m.g, orange1.1g008553m.g, orange1.1g008555m.g, orange1.1g008567m.g, orange1.1g008569m.g, orange1.1g008571m.g, orange1.1g008574m.g, orange1.1g008575m.g, orange1.1g008584m.g, orange1.1g008585m.g, orange1.1g008592m.g, orange1.1g008597m.g, orange1.1g008624m.g, orange1.1g008631m.g, orange1.1g008632m.g, orange1.1g008637m.g, orange1.1g008641m.g, orange1.1g008646m.g, orange1.1g008649m.g,
orange1.1g008650m.g, orange1.1g008654m.g, orange1.1g008668m.g, orange1.1g008680m.g, orange1.1g008695m.g, orange1.1g008706m.g, orange1.1g008713m.g, orange1.1g008715m.g, orange1.1g008722m.g, orange1.1g008725m.g, orange1.1g008729m.g, orange1.1g008734m.g, orange1.1g008735m.g, orange1.1g008765m.g, orange1.1g008774m.g, orange1.1g008783m.g, orange1.1g008798m.g, orange1.1g008799m.g, orange1.1g008815m.g, orange1.1g008817m.g, orange1.1g008818m.g, orange1.1g008821m.g, orange1.1g008826m.g, orange1.1g008827m.g, orange1.1g008837m.g,
orange1.1g008840m.g, orange1.1g008852m.g, orange1.1g008862m.g, orange1.1g008879m.g, orange1.1g008880m.g, orange1.1g008882m.g, orange1.1g008891m.g, orange1.1g008892m.g, orange1.1g008901m.g, orange1.1g008916m.g, orange1.1g008925m.g, orange1.1g008933m.g, orange1.1g008935m.g, orange1.1g008936m.g, orange1.1g008939m.g, orange1.1g008964m.g, orange1.1g008967m.g, orange1.1g008975m.g, orange1.1g008981m.g, orange1.1g008984m.g, orange1.1g008986m.g, orange1.1g008989m.g, orange1.1g008992m.g, orange1.1g008996m.g, orange1.1g009005m.g
